L-kynurenine degradation in Salinibacterium amurskyense

Class: Amino-acid degradation. Proteins placed by automatic annotation (unreviewed entries).

Sub-pathway: L-alanine and anthranilate from L-kynurenine
Step 1 of 1: kynureninase (EC 3.7.1.3). Genes: CLV85_0536 (A0A2M9D784)
  3-hydroxy-L-kynurenine + H2O = 3-hydroxyanthranilate + L-alanine + H(+) [RHEA:25143]
  L-kynurenine + H2O = anthranilate + L-alanine + H(+) [RHEA:16813]
